Gut microbiome atlas model msp_1387: Amino sugar and nucleotide sugar metabolism
Organism: unclassified Desulfovibrio (metagenomic species pangenome msp_1387)
9 reactions.
The model file names no subsystems; reactions are grouped by the subsystem or pathway that their identifiers have in BiGG, VMH, KEGG or MetaCyc, so a group may be only a fragment of its pathway.

- CTP + Neu5Ac → PPi + CMP-N-acetylneuraminate in the cytosol. CTP:N-acylneuraminate cytidylyltransferase (EC 2.7.7.43), no gene assigned.
- D-Glucosamine1-phosphate ⇌ D-Glucosamine phosphate in the cytosol. D-Glucosamine 1-phosphate 1,6-phosphomutase (EC 5.4.2.10, 5.4.2.2), no gene assigned.
- CDP-glucose → H2O + CDP-4-dehydro-6-deoxy-D-glucose in the cytosol. CDPglucose 4,6-hydro-lyase (EC 4.2.1.45), no gene assigned.
- CTP + NeuNGc → PPi + CMP-NeuNGc in the cytosol. CTP:N-acylneuraminate cytidylyltransferase (EC 2.7.7.43), no gene assigned.
- Acetyl-CoA + D-Glucosamine1-phosphate → CoA + H+ + N-Acetyl-D-glucosamine1-phosphate in the cytosol. Acetyl-CoA:D-glucosamine-1-phosphate N-acetyltransferase (EC 2.3.1.157, 2.3.1.4), no gene assigned.
- UTP + N-Acetyl-D-glucosamine1-phosphate ⇌ PPi + UDP-N-acetylglucosamine in the cytosol. UTP:N-acetyl-alpha-D-glucosamine-1-phosphate uridylyltransferase (EC 2.7.7.23), no gene assigned.
- UDP-N-acetylglucosamine + Phosphoenolpyruvate ⇌ Phosphate + H+ + UDP-N-acetylglucosamine enolpyruvate in the cytosol. Phosphoenolpyruvate:UDP-N-acetyl-D-glucosamine (EC 2.5.1.7), no gene assigned.
- NADPH + H+ + UDP-N-acetylglucosamine enolpyruvate → NADP + UDP-MurNAc in the cytosol. UDP-N-acetylmuramate:NADP+ oxidoreductase (EC 1.1.1.158), no gene assigned.
- 2-Oxoglutarate + UDP-L-Ara4N → L-Glutamate + UDP-L-Ara4O in the cytosol. rxn07474 (EC 2.6.1.-), no gene assigned.